Organism: Vibrio xiamenensis. Proteins placed by automatic annotation (unreviewed entries).

Member: aconitate hydratase (EC 4.2.1.3); 2-methylisocitrate dehydratase (EC 4.2.1.99). Genes: SAMN04488136_1159 (A0A1G8HBL2)
  citrate = D-threo-isocitrate [RHEA:10336]
  (2S,3R)-3-hydroxybutane-1,2,3-tricarboxylate = 2-methyl-cis-aconitate + H2O [RHEA:17941]
Member: methylisocitrate lyase (EC 4.1.3.30). Genes: prpB (SAMN04488136_105113, A0A1G7YGT5)
  (2S,3R)-3-hydroxybutane-1,2,3-tricarboxylate = pyruvate + succinate [RHEA:16809]
Member: 2-methylcitrate dehydratase (EC 4.2.1.79). Genes: SAMN04488136_105111 (A0A1G7YHX3)
  (2S,3S)-2-methylcitrate = 2-methyl-cis-aconitate + H2O [RHEA:17725]

Pathway: propanoate degradation (organic acid metabolism) in Vibrio xiamenensis.
